Organism: Eucalyptus grandis
Source: MapMan bin assignment (PLAZA 5.0)

Genes assigned to this bin (1):
- LOC104450015 (serine/arginine-rich splicing factor SR45)

MapMan bin: Protein biosynthesis > mRNA quality control > Exon Junction complex (EJC) > peripheral components > component RNPS1
Identifier: 17.3.1.2.1
Parent bin: Protein biosynthesis > mRNA quality control > Exon Junction complex (EJC) > peripheral components
